Asparagine biosynthesis in Methanothermobacter thermautotrophicus Delta H

Genome GCF_000008645.1 (Euryarchaeota); 1 of 2 orthologous groups present.

- AsnB, Asparagine synthetase B (glutamine-hydrolyzing) (COG0367; EC 6.3.5.4): MTH_RS01915 (WP_238374226.1, 478 aa)
  L-aspartate + L-glutamine + ATP + H2O = L-asparagine + L-glutamate + AMP + diphosphate + H(+)
Not found in this genome: AsnA (COG2502)
